Predicted complex ERBB2-PLCB1-PLEKHH3-PTGER3 and others
Organism: Homo sapiens
Complex Portal accession: CPX-17659

Components:
SLITRK3 (SLIT and NTRK-like protein 3, UniProt O94933)
ERBB2 (Receptor tyrosine-protein kinase erbB-2, UniProt P04626)
PTGER3 (Prostaglandin E2 receptor EP3 subtype, UniProt P43115)
RHBDF2 (Inactive rhomboid protein 2, UniProt Q6PJF5)
PLEKHH3 (Pleckstrin homology domain-containing family H member 3, UniProt Q7Z736)
PLCB1 (1-phosphatidylinositol 4,5-bisphosphate phosphodiesterase beta-1, UniProt Q9NQ66)

hu.MAP: huMAP3_09796.1
Evidence: machine learning method evidence used in automatic assertion (ECO:0008004)